Organism: Enterococcus pallens ATCC BAA-351. Proteins placed by automatic annotation (unreviewed entries).

Sub-pathway: coproporphyrinogen-III from 5-aminolevulinate
Step 3 of 4: uroporphyrinogen-III synthase (EC 4.2.1.75). Genes: UAU_00505 (R2QMN7)
  hydroxymethylbilane = uroporphyrinogen III + H2O [RHEA:18965]

Pathway: protoporphyrin-IX biosynthesis (porphyrin-containing compound metabolism) in Enterococcus pallens ATCC BAA-351.
